Chlorella Ohadii GEM (fayazsoleymani/c_ohadii_GEM): Transport (part 2 of 8)
Organism: Chlorella ohadii
1727 reactions and 176 genes.
The model file names no subsystems; reactions are grouped by the subsystem or pathway that their identifiers have in BiGG, VMH, KEGG or MetaCyc, so a group may be only a fragment of its pathway.

reaction | equation | compartment | EC | gene rule | PMID
tRXN_ADENYLOSUCC_cy_ch | adenylo-succinate [cytoplasm] => adenylo-succinate [chloroplast] | several | - | - | -
tRXN_AMMONIA_cy_ch | ammonia [cytoplasm] => ammonia [chloroplast] | several | - | - | -
tRXN_AMMONIUM_cy_ex | ammonium [cytoplasm] => ammonium [extracellular] | several | - | - | -
tRXN_BETAINE_cy_en | glycine betaine [cytoplasm] => glycine betaine [endoplasmicReticulum] | several | - | - | -
tRXN_C05758_ch_cy | trans-Dodec-2-enoyl-[acp] [chloroplast] => trans-Dodec-2-enoyl-[acp] [cytoplasm] | several | - | - | -
tRXN_C05764_ch_mi | Hexadecanoyl-[acp] [chloroplast] => Hexadecanoyl-[acp] [mitochondrion] | several | - | - | -
tRXN_C15493_cy_en | 9-cis-Retinoic acid [cytoplasm] => 9-cis-Retinoic acid [endoplasmicReticulum] | several | - | - | -
tRXN_C16_0-chain_cy_ex | FA 16:0 chain [cytoplasm] => FA 16:0 chain [extracellular] | several | - | - | -
tRXN_C18_1-chain_cy_ex | FA 18:1(9Z) chain [cytoplasm] => FA 18:1(9Z) chain [extracellular] | several | - | - | -
tRXN_C18_3-chain_cy_ex | FA 18:3(9Z,12Z,15Z) chain [cytoplasm] => FA 18:3(9Z,12Z,15Z) chain [extracellular] | several | - | - | -
tRXN_CARBAMYUL-L-ASPARTATE_cy_mi | N-carbamoyl-L-aspartate [cytoplasm] => N-carbamoyl-L-aspartate [mitochondrion] | several | - | - | -
tRXN_CARBON-DIOXIDE_cy_en | CO2 [cytoplasm] => CO2 [endoplasmicReticulum] | several | - | - | -
tRXN_CDP-DGp-34_1_ch_cy | [GP1301] CDP-DG(18:1(9Z)/16:0), prokaryotic [chloroplast] => [GP1301] CDP-DG(18:1(9Z)/16:0), prokaryotic [cytoplasm] | several | - | - | -
tRXN_CDP-ETHANOLAMINE_mi_en | CDP-ethanolamine [mitochondrion] => CDP-ethanolamine [endoplasmicReticulum] | several | - | - | -
tRXN_CPD-12575_cy_ch | UDP-alpha-D-glucose [cytoplasm] => UDP-alpha-D-glucose [chloroplast] | several | - | - | -
tRXN_CPD-13357_cy_ch | (2R)-2,3-dihydroxy-3-methylbutanoate [cytoplasm] => (2R)-2,3-dihydroxy-3-methylbutanoate [chloroplast] | several | - | - | -
tRXN_CPD-14553_cy_ch | UDP-alpha-D-galactose [cytoplasm] => UDP-alpha-D-galactose [chloroplast] | several | - | - | -
tRXN_CPD-2190_ch_cy | [GL0501] MGDG(18:3(9Z,12Z,15Z)/16:3(7Z,10Z,13Z)), prokaryotic [chloroplast] => [GL0501] MGDG(18:3(9Z,12Z,15Z)/16:3(7Z,10Z,13Z)), prokaryotic [cytoplasm] | several | - | - | -
tRXN_CPD-8078_ch_cy | [GL0501] MGDG(18:3(9Z,12Z,15Z)/16:2(7Z,10Z)), prokaryotic [chloroplast] => [GL0501] MGDG(18:3(9Z,12Z,15Z)/16:2(7Z,10Z)), prokaryotic [cytoplasm] | several | - | - | -
tRXN_CPD1F-133_ch_cy | violaxanthin [chloroplast] => violaxanthin [cytoplasm] | several | - | - | -
tRXN_Charged-GLT-tRNAs_mi_ch | Charged-GLT-tRNAs [mitochondrion] => Charged-GLT-tRNAs [chloroplast] | several | - | - | -
tRXN_D-ERYTHRO-IMIDAZOLE-GLYCEROL-P_ch_cy | D-erythro-1-(imidazol-4-yl)-glycerol 3-phosphate [chloroplast] => D-erythro-1-(imidazol-4-yl)-glycerol 3-phosphate [cytoplasm] | several | - | - | -
tRXN_DCMP_mi_cy | dCMP [mitochondrion] => dCMP [cytoplasm] | several | - | - | -
tRXN_DGDGp-34_4_4_ch_cy | [GL0501] DGDG(18:3(9Z,12Z,15Z)/16:1(7Z)), prokaryotic [chloroplast] => [GL0501] DGDG(18:3(9Z,12Z,15Z)/16:1(7Z)), prokaryotic [cytoplasm] | several | - | - | -
tRXN_DI-H-OROTATE_mi_cy | (S)-dihydroorotate [mitochondrion] => (S)-dihydroorotate [cytoplasm] | several | - | - | -
tRXN_GERANYLGERANYL-PP_th_ch | geranylgeranyl diphosphate [thylakoidPlastid] => geranylgeranyl diphosphate [chloroplast] | several | - | - | -
tRXN_GERANYLGERANYL-PP_th_mi | geranylgeranyl diphosphate [thylakoidPlastid] => geranylgeranyl diphosphate [mitochondrion] | several | - | - | -
RXN-13323: phytoene synthase;15-cis-phytoene synthase | 2 geranylgeranyl diphosphate [mitochondrion] + 0.000450527 prot_KAI7846180.1 [0] => 2 diphosphate [mitochondrion] + 15-cis-phytoene [mitochondrion] | several | 2.5.1.32 | KAI7840748.1 | -
tRXN_CPD-12321_mi_cy | 15-cis-phytoene [mitochondrion] => 15-cis-phytoene [cytoplasm] | several | - | - | -
tRXN_GLN_mi_cy | L-glutamine [mitochondrion] => L-glutamine [cytoplasm] | several | - | - | -
tRXN_GMP_mi_cy | GMP [mitochondrion] => GMP [cytoplasm] | several | - | - | -
tRXN_INDOLE-3-GLYCEROL-P_ch_mi | (1S,2R)-1-C-(indol-3-yl)glycerol 3-phosphate [chloroplast] => (1S,2R)-1-C-(indol-3-yl)glycerol 3-phosphate [mitochondrion] | several | - | - | -
tRXN_L-HISTIDINOL-P_cy_ch | L-histidinol phosphate [cytoplasm] => L-histidinol phosphate [chloroplast] | several | - | - | -
tRXN_L-ORNITHINE_cy_mi | L-ornithine [cytoplasm] => L-ornithine [mitochondrion] | several | - | - | -
tRXN_LL-DIAMINOPIMELATE_mi_ch | L,L-diaminopimelate [mitochondrion] => L,L-diaminopimelate [chloroplast] | several | - | - | -
tRXN_MG-PROTOPORPHYRIN-MONOMETHYL-ESTER_cy_th | magnesium-protoporphyrin IX 13-monomethyl ester [cytoplasm] => magnesium-protoporphyrin IX 13-monomethyl ester [thylakoidPlastid] | several | - | - | -
RXN-13191: magnesium-protoporphyrin IX monomethyl ester [oxidative] cyclase | 2 H+ [thylakoidPlastid] + 3 oxygen [thylakoidPlastid] + 3 NADPH [thylakoidPlastid] + magnesium-protoporphyrin IX 13-monomethyl ester [thylakoidPlastid] + 3.89339e-05 prot_KAI7837900.1 [0] => 5 H2O [thylakoidPlastid] + 3 NADP+ [thylakoidPlastid] + 3,8-divinyl protochlorophyllide a [thylakoidPlastid] | several | 1.14.13.81 | KAI7840821.1 | -
tRXN_DIVINYL-PROTOCHLOROPHYLLIDE-A_th_mi | 3,8-divinyl protochlorophyllide a [thylakoidPlastid] => 3,8-divinyl protochlorophyllide a [mitochondrion] | several | - | - | -
tRXN_DIVINYL-PROTOCHLOROPHYLLIDE-A_th_en | 3,8-divinyl protochlorophyllide a [thylakoidPlastid] => 3,8-divinyl protochlorophyllide a [endoplasmicReticulum] | several | - | - | - Closed in the default model.
tRXN_MGDG34-backbone_cy_ex | MGDG C34 backbone [cytoplasm] => MGDG C34 backbone [extracellular] | several | - | - | -
tRXN_MGDGp-34_5_1_ch_cy | [GL0501] MGDG(18:2(9Z,12Z)/16:3(4Z,7Z,10Z)), prokaryotic [chloroplast] => [GL0501] MGDG(18:2(9Z,12Z)/16:3(4Z,7Z,10Z)), prokaryotic [cytoplasm] | several | - | - | -
tRXN_MGDGp-34_7_ch_cy | [GL0501] MGDG(18:3(9Z,12Z,15Z)/16:4(4Z,7Z,10Z,13Z)), prokaryotic [chloroplast] => [GL0501] MGDG(18:3(9Z,12Z,15Z)/16:4(4Z,7Z,10Z,13Z)), prokaryotic [cytoplasm] | several | - | - | -
tRXN_MONO-VINYL-PROTOCHLOROPHYLLIDE-A_mi_en | protochlorophyllide a [mitochondrion] => protochlorophyllide a [endoplasmicReticulum] | several | - | - | -
tRXN_N-5-PHOSPHORIBOSYL-ANTHRANILATE_cy_ch | N-(5-phosphoribosyl)-anthranilate [cytoplasm] => N-(5-phosphoribosyl)-anthranilate [chloroplast] | several | - | - | -
tRXN_OXIDIZED-GLUTATHIONE_mi_cy | glutathione disulfide [mitochondrion] => glutathione disulfide [cytoplasm] | several | - | - | -
tRXN_PA-32_0_ch_mi | [GP1001] PA(16:0/16:0), prokaryotic [chloroplast] => [GP1001] PA(16:0/16:0), prokaryotic [mitochondrion] | several | - | - | -
tRXN_PA-32_0_ch_cy | [GP1001] PA(16:0/16:0), prokaryotic [chloroplast] => [GP1001] PA(16:0/16:0), prokaryotic [cytoplasm] | several | - | - | -
tRXN_PA-36_2_3_en_cy | [GP1001] PA(18:1(9Z)/18:1(9Z)) [endoplasmicReticulum] => [GP1001] PA(18:1(9Z)/18:1(9Z)) [cytoplasm] | several | - | - | -
tRXN_PAPS_cy_mi | 3'-phosphoadenylyl-sulfate [cytoplasm] => 3'-phosphoadenylyl-sulfate [mitochondrion] | several | - | - | -
tRXN_PAp-34_1_ch_mi | [GP1001] PA(18:1(9Z)/16:0), prokaryotic [chloroplast] => [GP1001] PA(18:1(9Z)/16:0), prokaryotic [mitochondrion] | several | - | - | -
tRXN_PAp-34_1_ch_cy | [GP1001] PA(18:1(9Z)/16:0), prokaryotic [chloroplast] => [GP1001] PA(18:1(9Z)/16:0), prokaryotic [cytoplasm] | several | - | - | -
tRXN_PE-36_3_1_en_th | [GP0201] PE(18:0/18:3(5Z,9Z,12Z)) [endoplasmicReticulum] => [GP0201] PE(18:0/18:3(5Z,9Z,12Z)) [thylakoidPlastid] | several | - | - | -
tRXN_PE-36_4_1_en_cy | [GP0201] PE(18:1(9Z)/18:3(5Z,9Z,12Z)) [endoplasmicReticulum] => [GP0201] PE(18:1(9Z)/18:3(5Z,9Z,12Z)) [cytoplasm] | several | - | - | -
tRXN_PE36-backbone_cy_ex | PE backbone [cytoplasm] => PE backbone [extracellular] | several | - | - | -
tRXN_PGPp-34_1_ch_cy | [GP0501] PGP(18:1(9Z)/16:0), prokaryotic [chloroplast] => [GP0501] PGP(18:1(9Z)/16:0), prokaryotic [cytoplasm] | several | - | - | -
tRXN_PGpl-34_4_ch_cy | [GP0401] PG(18:3(9Z,12Z,15Z)/16:1(3E)), prokaryotic [chloroplast] => [GP0401] PG(18:3(9Z,12Z,15Z)/16:1(3E)), prokaryotic [cytoplasm] | several | - | - | -
tRXN_PHOSPHO-ENOL-PYRUVATE_cy_mi | phosphoenolpyruvate [cytoplasm] => phosphoenolpyruvate [mitochondrion] | several | - | - | -
tRXN_PHOSPHO-ENOL-PYRUVATE_cy_ch | phosphoenolpyruvate [cytoplasm] => phosphoenolpyruvate [chloroplast] | several | - | - | -
tRXN_PHOSPHORIBOSYL-ATP_th_cy | 1-(5-phospho-beta-D-ribosyl)-ATP [thylakoidPlastid] => 1-(5-phospho-beta-D-ribosyl)-ATP [cytoplasm] | several | - | - | -
tRXN_PI-34_1_ch_cy | [GP0601] PI(18:1(9Z)/16:0) [chloroplast] => [GP0601] PI(18:1(9Z)/16:0) [cytoplasm] | several | - | - | -
tRXN_PRPP_cy_mi | 5-phospho-alpha-D-ribose 1-diphosphate [cytoplasm] => 5-phospho-alpha-D-ribose 1-diphosphate [mitochondrion] | several | - | - | -
tRXN_PRPP_cy_th | 5-phospho-alpha-D-ribose 1-diphosphate [cytoplasm] => 5-phospho-alpha-D-ribose 1-diphosphate [thylakoidPlastid] | several | - | - | -
tRXN_Pi_ch_mi | phosphate [chloroplast] => phosphate [mitochondrion] | several | - | - | -
tRXN_Plastoquinols_th_ch | Plastoquinols [thylakoidPlastid] => Plastoquinols [chloroplast] | several | - | - | -
tRXN_R-3-hydroxystearoyl-ACPs_mi_ch | R-3-hydroxystearoyl-ACPs [mitochondrion] => R-3-hydroxystearoyl-ACPs [chloroplast] | several | - | - | -
tRXN_RIBOSE-5P_ch_cy | RIBOSE-5P [chloroplast] => RIBOSE-5P [cytoplasm] | several | - | - | -
tRXN_SINAPOYL-COA_cy_en | sinapoyl-CoA [cytoplasm] => sinapoyl-CoA [endoplasmicReticulum] | several | - | - | -
tRXN_SQDGp-32_0_ch_cy | [GL0501] SQDG(16:0/16:0), prokaryotic [chloroplast] => [GL0501] SQDG(16:0/16:0), prokaryotic [cytoplasm] | several | - | - | -
tRXN_SQDGp-34_3_ch_cy | [GL0501] SQDG(18:3(9Z,12Z,15Z)/16:0), prokaryotic [chloroplast] => [GL0501] SQDG(18:3(9Z,12Z,15Z)/16:0), prokaryotic [cytoplasm] | several | - | - | -
tRXN_STEARIC_ACID_cy_en | stearate [cytoplasm] => stearate [endoplasmicReticulum] | several | - | - | -
tRXN_Stearoyl-ACPs_ch_cy | Stearoyl-ACPs [chloroplast] => Stearoyl-ACPs [cytoplasm] | several | - | - | -
tRXN_Stearoyl-ACPs_ch_th | Stearoyl-ACPs [chloroplast] => Stearoyl-ACPs [thylakoidPlastid] | several | - | - | -
tRXN_XANTHOSINE-5-PHOSPHATE_cy_mi | XMP [cytoplasm] => XMP [mitochondrion] | several | - | - | -
tRXN_WATER_cy_th | H2O [cytoplasm] => H2O [thylakoidPlastid] | several | - | - | -
tRXN_ATP_cy_th | ATP [cytoplasm] => ATP [thylakoidPlastid] | several | - | - | -
tRXN_ATP_cy_en | ATP [cytoplasm] => ATP [endoplasmicReticulum] | several | - | - | -
tRXN_WATER_mi_en | H2O [mitochondrion] => H2O [endoplasmicReticulum] | several | - | - | -
tRXN_AMP_mi_cy | AMP [mitochondrion] => AMP [cytoplasm] | several | - | - | -
tRXN_PPI_mi_cy | diphosphate [mitochondrion] => diphosphate [cytoplasm] | several | - | - | -
tRXN_SER_mi_th | L-serine [mitochondrion] => L-serine [thylakoidPlastid] | several | - | - | -
tRXN_PROTON_th_ch | H+ [thylakoidPlastid] => H+ [chloroplast] | several | - | - | -
tRXN_OXYGEN-MOLECULE_th_ch | oxygen [thylakoidPlastid] => oxygen [chloroplast] | several | - | - | -
tRXN_CO-A_mi_en | coenzyme A [mitochondrion] => coenzyme A [endoplasmicReticulum] | several | - | - | -
tRXN_Pi_en_mi | phosphate [endoplasmicReticulum] => phosphate [mitochondrion] | several | - | - | -
tRXN_NADPH_en_th | NADPH [endoplasmicReticulum] => NADPH [thylakoidPlastid] | several | - | - | -
tRXN_CARBON-DIOXIDE_mi_en | CO2 [mitochondrion] => CO2 [endoplasmicReticulum] | several | - | - | -
tRXN_AMP_ch_cy | AMP [chloroplast] => AMP [cytoplasm] | several | - | - | -
tRXN_PPI_th_cy | diphosphate [thylakoidPlastid] => diphosphate [cytoplasm] | several | - | - | -
tRXN_NAD_ch_en | NAD+ [chloroplast] => NAD+ [endoplasmicReticulum] | several | - | - | -
tRXN_S-ADENOSYLMETHIONINE_mi_cy | S-adenosyl-L-methionine [mitochondrion] => S-adenosyl-L-methionine [cytoplasm] | several | - | - | -
arm_RXN-20616: [histone-H3]-lysine-4 N-methyltransferase;histone-lysine N-methyltransferase | Histone-H3-K4 [cytoplasm] + 3 S-adenosyl-L-methionine [cytoplasm] => pmet_RXN-20616 [0] | several | 2.1.1.354 | KAI7840653.1 or KAI7841397.1 or KAI7843621.1 | -
RXN-20616No1 | 0.000834785 prot_KAI7843621.1 [0] + pmet_RXN-20616 [0] => 3 S-adenosyl-L-homocysteine [cytoplasm] + Histone-H3-K4m3 [cytoplasm] + 3 H+ [cytoplasm] | several | - | - | -
arm_RXN-20594: [histone H3]-N6,N6,N6-trimethyl-L-lysine-4 demethylase | 3 2-oxoglutarate [cytoplasm] + Histone-H3-K4m3 [cytoplasm] + 3 oxygen [cytoplasm] => pmet_RXN-20594 [0] | several | 1.14.11.67 | KAI7837959.1 or KAI7839948.1 or KAI7844106.1 or KAI7844107.1 | -
RXN-20594No1 | 3.24826e-05 prot_KAI7837959.1 [0] + pmet_RXN-20594 [0] => 3 CO2 [cytoplasm] + 3 formaldehyde [cytoplasm] + Histone-H3-K4 [cytoplasm] + 3 succinate [cytoplasm] | several | - | - | -
RXN-20594No2 | 1.85874e-05 prot_KAI7844107.1 [0] + pmet_RXN-20594 [0] => 3 CO2 [cytoplasm] + 3 formaldehyde [cytoplasm] + Histone-H3-K4 [cytoplasm] + 3 succinate [cytoplasm] | several | - | - | -
RXN-20594No3 | 2.3227e-05 prot_KAI7839948.1 [0] + pmet_RXN-20594 [0] => 3 CO2 [cytoplasm] + 3 formaldehyde [cytoplasm] + Histone-H3-K4 [cytoplasm] + 3 succinate [cytoplasm] | several | - | - | -
RXN-20594No4 | 1.85874e-05 prot_KAI7844106.1 [0] + pmet_RXN-20594 [0] => 3 CO2 [cytoplasm] + 3 formaldehyde [cytoplasm] + Histone-H3-K4 [cytoplasm] + 3 succinate [cytoplasm] | several | - | - | -
RXN-20616No2 | 0.000829362 prot_KAI7840653.1 [0] + pmet_RXN-20616 [0] => 3 S-adenosyl-L-homocysteine [cytoplasm] + Histone-H3-K4m3 [cytoplasm] + 3 H+ [cytoplasm] | several | - | - | -
RXN-20616No3 | 0.000238296 prot_KAI7841397.1 [0] + pmet_RXN-20616 [0] => 3 S-adenosyl-L-homocysteine [cytoplasm] + Histone-H3-K4m3 [cytoplasm] + 3 H+ [cytoplasm] | several | - | - | -
arm_DNA-CYTOSINE-5--METHYLTRANSFERASE-RXN: DNA (cytosine-5) methyltransferase;DNA-cytosine methyltransferase | DNA-Cytosines [cytoplasm] + S-adenosyl-L-methionine [cytoplasm] => pmet_DNA-CYTOSINE-5--METHYLTRANSFERASE-RXN [0] | several | 2.1.1.37 | KAI7845588.1 or KAI7845587.1 or KAI7837618.1 | -
DNA-CYTOSINE-5--METHYLTRANSFERASE-RXNNo1 | 0.00167345 prot_KAI7837618.1 [0] + pmet_DNA-CYTOSINE-5--METHYLTRANSFERASE-RXN [0] => 5-Methylcytosine-DNA [cytoplasm] + S-adenosyl-L-homocysteine [cytoplasm] + H+ [cytoplasm] | several | - | - | -
DNA-CYTOSINE-5--METHYLTRANSFERASE-RXNNo2 | 0.000556193 prot_KAI7845587.1 [0] + pmet_DNA-CYTOSINE-5--METHYLTRANSFERASE-RXN [0] => 5-Methylcytosine-DNA [cytoplasm] + S-adenosyl-L-homocysteine [cytoplasm] + H+ [cytoplasm] | several | - | - | -
DNA-CYTOSINE-5--METHYLTRANSFERASE-RXNNo3 | 0.000572999 prot_KAI7845588.1 [0] + pmet_DNA-CYTOSINE-5--METHYLTRANSFERASE-RXN [0] => 5-Methylcytosine-DNA [cytoplasm] + S-adenosyl-L-homocysteine [cytoplasm] + H+ [cytoplasm] | several | - | - | -
arm_RXN-17121: type I protein arginine methyltransferase | Protein-L-Arginines [cytoplasm] + 2 S-adenosyl-L-methionine [cytoplasm] => pmet_RXN-17121 [0] | several | 2.1.1.319 | KAI7837271.1 or KAI7840346.1 or KAI7843757.1 | -
RXN-17121No1 | 0.00100228 prot_KAI7840346.1 [0] + pmet_RXN-17121 [0] => 2 S-adenosyl-L-homocysteine [cytoplasm] + Protein-N-omega-dimethyl-arginine [cytoplasm] + 2 H+ [cytoplasm] | several | - | - | -
RXN-17121No2 | 0.000701169 prot_KAI7843757.1 [0] + pmet_RXN-17121 [0] => 2 S-adenosyl-L-homocysteine [cytoplasm] + Protein-N-omega-dimethyl-arginine [cytoplasm] + 2 H+ [cytoplasm] | several | - | - | -
RXN-17121No3 | 0.000660696 prot_KAI7837271.1 [0] + pmet_RXN-17121 [0] => 2 S-adenosyl-L-homocysteine [cytoplasm] + Protein-N-omega-dimethyl-arginine [cytoplasm] + 2 H+ [cytoplasm] | several | - | - | -
RXN-13196: tricin synthase | tricetin [cytoplasm] + 2 S-adenosyl-L-methionine [cytoplasm] + 0.000950547 prot_KAI7846180.1 [0] => 2 S-adenosyl-L-homocysteine [cytoplasm] + tricin [cytoplasm] + 2 H+ [cytoplasm] | several | 2.1.1.175 | KAI7843197.1 | -
arm_2.1.1.145-RXN: 2.1.1.145-RXN | trans-aconitate [cytoplasm] + S-adenosyl-L-methionine [cytoplasm] => pmet_2.1.1.145-RXN [0] | several | 2.1.1.145 | KAI7845082.1 or KAI7839077.1 | -
2.1.1.145-RXNNo1 | 0.000581826 prot_KAI7839077.1 [0] + pmet_2.1.1.145-RXN [0] => S-adenosyl-L-homocysteine [cytoplasm] + (E)-2-(methoxycarbonylmethyl)butenedioate [cytoplasm] | several | - | - | -
2.1.1.145-RXNNo2 | 0.00103926 prot_KAI7845082.1 [0] + pmet_2.1.1.145-RXN [0] => S-adenosyl-L-homocysteine [cytoplasm] + (E)-2-(methoxycarbonylmethyl)butenedioate [cytoplasm] | several | - | - | -
RXN-18426 | S-adenosyl-L-methionine [cytoplasm] + (S)-reticuline [cytoplasm] + 0.000541517 prot_KAI7837354.1 [0] => S-adenosyl-L-homocysteine [cytoplasm] + (S)-tembetarine [cytoplasm] + H+ [cytoplasm] | several | 2.1.1.337 | KAI7836602.1 | -
tRXN_NADH_en_ch | NADH [endoplasmicReticulum] => NADH [chloroplast] | several | - | - | -
tRXN_PPI_en_cy | diphosphate [endoplasmicReticulum] => diphosphate [cytoplasm] | several | - | - | -
tRXN_L-ASPARTATE-SEMIALDEHYDE_mi_cy | L-aspartate 4-semialdehyde [mitochondrion] => L-aspartate 4-semialdehyde [cytoplasm] | several | - | - | -
tRXN_CARBON-DIOXIDE_th_en | CO2 [thylakoidPlastid] => CO2 [endoplasmicReticulum] | several | - | - | -
tRXN_PPI_ch_cy | diphosphate [chloroplast] => diphosphate [cytoplasm] | several | - | - | -
tRXN_L-ALPHA-ALANINE_mi_cy | L-alanine [mitochondrion] => L-alanine [cytoplasm] | several | - | - | -
tRXN_2-KETOGLUTARATE_th_cy | 2-oxoglutarate [thylakoidPlastid] => 2-oxoglutarate [cytoplasm] | several | - | - | -
RXN-20642: [histone H3]-N6,N6,N6-trimethyl-L-lysine-9 demethylase | 2 2-oxoglutarate [cytoplasm] + Histone-H3-K9m3 [cytoplasm] + 2 oxygen [cytoplasm] + 2.16801e-05 prot_KAI7844455.1 [0] => 2 CO2 [cytoplasm] + 2 formaldehyde [cytoplasm] + Histone-H3-K9m1 [cytoplasm] + 2 succinate [cytoplasm] | several | 1.14.11.66 | KAI7836713.1 or KAI7841865.1 | -
RXN-20643: [histone H3]-N6,N6,N6-trimethyl-L-lysine-36 demethylase | 2 2-oxoglutarate [cytoplasm] + Histone-H3-K36m3 [cytoplasm] + 2 oxygen [cytoplasm] + 1.7602e-05 prot_KAI7842723.1 [0] => 2 CO2 [cytoplasm] + 2 formaldehyde [cytoplasm] + Histone-H3-K36m1 [cytoplasm] + 2 succinate [cytoplasm] | several | 1.14.11.69 | KAI7836713.1 or KAI7841865.1 | -
RXN-11321: hypoxia-inducible factor-asparagine dioxygenase | 2-oxoglutarate [cytoplasm] + HIF-alpha-subunit-L-asparagines [cytoplasm] + oxygen [cytoplasm] + 2.9414e-05 prot_KAI7839906.1 [0] => CO2 [cytoplasm] + HIF-alpha-subunit-3S-OH-ASN [cytoplasm] + succinate [cytoplasm] | several | 1.14.11.30 | KAI7844155.1 | -
arm_RXN-20595: [protein]-Nomega,N'omega-dimethyl-L-arginine demethylase | 2 2-oxoglutarate [cytoplasm] + 2 oxygen [cytoplasm] + Protein-N-Nprime-omega-dimethyl-arginine [cytoplasm] => pmet_RXN-20595 [0] | several | - | KAI7836381.1 or KAI7836713.1 or KAI7841865.1 | -
RXN-20595No1 | 1.86818e-05 prot_KAI7836713.1 [0] + pmet_RXN-20595 [0] => 2 CO2 [cytoplasm] + 2 formaldehyde [cytoplasm] + Protein-L-Arginines [cytoplasm] + 2 succinate [cytoplasm] | several | - | - | -
RXN-20595No2 | 0.000139332 prot_KAI7836381.1 [0] + pmet_RXN-20595 [0] => 2 CO2 [cytoplasm] + 2 formaldehyde [cytoplasm] + Protein-L-Arginines [cytoplasm] + 2 succinate [cytoplasm] | several | - | - | -
RXN-13186: [histone H3]-N6,N6-dimethyl-L-lysine-36 demethylase | 2 2-oxoglutarate [cytoplasm] + Histone-H3-K36m2 [cytoplasm] + 2 oxygen [cytoplasm] + 2.92544e-05 prot_KAI7845312.1 [0] => 2 CO2 [cytoplasm] + 2 formaldehyde [cytoplasm] + Histone-H3-K36 [cytoplasm] + 2 succinate [cytoplasm] | several | 1.14.11.27 | KAI7842184.1 | -
tRXN_PYRUVATE_th_ch | pyruvate [thylakoidPlastid] => pyruvate [chloroplast] | several | - | - | -
tRXN_AICAR_ch_mi | 5-amino-1-(5-phospho-D-ribosyl)imidazole-4-carboxamide [chloroplast] => 5-amino-1-(5-phospho-D-ribosyl)imidazole-4-carboxamide [mitochondrion] | several | - | - | -
tRXN_GLYCEROL-3P_mi_en | sn-glycerol 3-phosphate [mitochondrion] => sn-glycerol 3-phosphate [endoplasmicReticulum] | several | - | - | -
RXN-17018: acyl-acp:sn-glycerol-3-phosphate 1-O-acyltransferase (glycerol-3-phosphate acyltransferase) | sn-glycerol 3-phosphate [endoplasmicReticulum] + Palmitoyl-ACPs [endoplasmicReticulum] + 9.04953e-05 prot_KAI7844557.1 [0] => 1-palmitoyl-sn-glycerol 3-phosphate [endoplasmicReticulum] + Acyl-carrier protein [endoplasmicReticulum] | several | 2.3.1.15 | KAI7841453.1 | -
tRXN_1-PALMITOYLGLYCEROL-3-PHOSPHATE_en_ch | 1-palmitoyl-sn-glycerol 3-phosphate [endoplasmicReticulum] => 1-palmitoyl-sn-glycerol 3-phosphate [chloroplast] | several | - | - | -
tRXN_ACP_en_mi | Acyl-carrier protein [endoplasmicReticulum] => Acyl-carrier protein [mitochondrion] | several | - | - | -
tRXN_NADP_th_en | NADP+ [thylakoidPlastid] => NADP+ [endoplasmicReticulum] | several | - | - | -
tRXN_DPG_ch_cy | 3-phospho-D-glyceroyl phosphate [chloroplast] => 3-phospho-D-glyceroyl phosphate [cytoplasm] | several | - | - | -
tRXN_CMP_en_cy | CMP [endoplasmicReticulum] => CMP [cytoplasm] | several | - | - | -
tRXN_OXYGEN-MOLECULE_ex_en | oxygen [extracellular] => oxygen [endoplasmicReticulum] | several | - | - | -
tRXN_AMP_en_cy | AMP [endoplasmicReticulum] => AMP [cytoplasm] | several | - | - | -
tRXN_SO3_mi_cy | sulfite [mitochondrion] => sulfite [cytoplasm] | several | - | - | -
tRXN_SO3_mi_ch | sulfite [mitochondrion] => sulfite [chloroplast] | several | - | - | -
tRXN_DELTA3-ISOPENTENYL-PP_cy_th | isopentenyl diphosphate [cytoplasm] => isopentenyl diphosphate [thylakoidPlastid] | several | - | - | -
tRXN_CTP_cy_en | CTP [cytoplasm] => CTP [endoplasmicReticulum] | several | - | - | -
tRXN_CTP_cy_ch | CTP [cytoplasm] => CTP [chloroplast] | several | - | - | -
tRXN_CTP_cy_mi | CTP [cytoplasm] => CTP [mitochondrion] | several | - | - | -
tRXN_IMP_mi_cy | IMP [mitochondrion] => IMP [cytoplasm] | several | - | - | -
tRXN_O-PHOSPHO-L-HOMOSERINE_ch_cy | O-phospho-L-homoserine [chloroplast] => O-phospho-L-homoserine [cytoplasm] | several | - | - | -
tRXN_L-DELTA1-PYRROLINE_5-CARBOXYLATE_mi_cy | (S)-1-pyrroline-5-carboxylate [mitochondrion] => (S)-1-pyrroline-5-carboxylate [cytoplasm] | several | - | - | -
tRXN_HYDROGEN-PEROXIDE_ch_cy | hydrogen peroxide [chloroplast] => hydrogen peroxide [cytoplasm] | several | - | - | -
tRXN_FUM_ch_mi | fumarate [chloroplast] => fumarate [mitochondrion] | several | - | - | -
tRXN_CPD1F-119_ch_en | lutein [chloroplast] => lutein [endoplasmicReticulum] | several | - | - | -
tRXN_CPD1F-119_ch_cy | lutein [chloroplast] => lutein [cytoplasm] | several | - | - | -
tRXN_P-RIBOSYL-4-SUCCCARB-AMINOIMIDAZOLE_cy_ch | 5'-phosphoribosyl-4-(N-succinocarboxamide)-5-aminoimidazole [cytoplasm] => 5'-phosphoribosyl-4-(N-succinocarboxamide)-5-aminoimidazole [chloroplast] | several | - | - | -
tRXN_2-KETO-3-METHYL-VALERATE_ch_cy | (S)-3-methyl-2-oxopentanoate [chloroplast] => (S)-3-methyl-2-oxopentanoate [cytoplasm] | several | - | - | -
tRXN_UROPORPHYRINOGEN-III_ch_th | uroporphyrinogen-III [chloroplast] => uroporphyrinogen-III [thylakoidPlastid] | several | - | - | -
tRXN_PHE_cy_mi | L-phenylalanine [cytoplasm] => L-phenylalanine [mitochondrion] | several | - | - | -
tRXN_UMP_th_cy | UMP [thylakoidPlastid] => UMP [cytoplasm] | several | - | - | -
tRXN_MESO-DIAMINOPIMELATE_ch_cy | meso-diaminopimelate [chloroplast] => meso-diaminopimelate [cytoplasm] | several | - | - | -
tRXN_GLT-tRNAs_ch_mi | GLT-tRNAs [chloroplast] => GLT-tRNAs [mitochondrion] | several | - | - | -
tRXN_CPD1F-130_ch_cy | zeaxanthin [chloroplast] => zeaxanthin [cytoplasm] | several | - | - | -
tRXN_AMMONIUM_th_ex | ammonium [thylakoidPlastid] => ammonium [extracellular] | several | - | - | -
tRXN_PHOSPHORIBOSYL-CARBOXY-AMINOIMIDAZOLE_ex_cy | 5-amino-1-(5-phospho-D-ribosyl)imidazole-4-carboxylate [extracellular] => 5-amino-1-(5-phospho-D-ribosyl)imidazole-4-carboxylate [cytoplasm] | several | - | - | -
tRXN_Oleoyl-ACPs_th_ch | Oleoyl-ACPs [thylakoidPlastid] => Oleoyl-ACPs [chloroplast] | several | - | - | -
tRXN_SHIKIMATE_cy_mi | shikimate [cytoplasm] => shikimate [mitochondrion] | several | - | - | -
tRXN_Palmitoyl-ACPs_ch_cy | Palmitoyl-ACPs [chloroplast] => Palmitoyl-ACPs [cytoplasm] | several | - | - | -
tRXN_Palmitoyl-ACPs_ch_en | Palmitoyl-ACPs [chloroplast] => Palmitoyl-ACPs [endoplasmicReticulum] | several | - | - | -
tRXN_Palmitoyl-ACPs_ch_mi | Palmitoyl-ACPs [chloroplast] => Palmitoyl-ACPs [mitochondrion] | several | - | - | -
tRXN_PHOSPHORIBULOSYL-FORMIMINO-AICAR-P_cy_ch | phosphoribulosylformimino-AICAR-phosphate [cytoplasm] => phosphoribulosylformimino-AICAR-phosphate [chloroplast] | several | - | - | -
tRXN_PLASTOQUINONE_ch_th | PLASTOQUINONE [chloroplast] => PLASTOQUINONE [thylakoidPlastid] | several | - | - | -
tRXN_MALONYL-COA_en_cy | malonyl-CoA [endoplasmicReticulum] => malonyl-CoA [cytoplasm] | several | - | - | -
tRXN_MALONYL-COA_en_mi | malonyl-CoA [endoplasmicReticulum] => malonyl-CoA [mitochondrion] | several | - | - | -
tRXN_5-P-RIBOSYL-N-FORMYLGLYCINEAMIDE_mi_ch | N2-formyl-N1-(5-phospho-beta-D-ribosyl)glycinamide [mitochondrion] => N2-formyl-N1-(5-phospho-beta-D-ribosyl)glycinamide [chloroplast] | several | - | - | -
tRXN_PALMITATE_mi_cy | palmitate [mitochondrion] => palmitate [cytoplasm] | several | - | - | -
tRXN_Beta-3-hydroxybutyryl-ACPs_mi_ch | Beta-3-hydroxybutyryl-ACPs [mitochondrion] => Beta-3-hydroxybutyryl-ACPs [chloroplast] | several | - | - | -
tRXN_L-CITRULLINE_mi_cy | L-citrulline [mitochondrion] => L-citrulline [cytoplasm] | several | - | - | -
tRXN_1-KETO-2-METHYLVALERATE_cy_ch | (R)-2,3-dihydroxy-3-methylpentanoate [cytoplasm] => (R)-2,3-dihydroxy-3-methylpentanoate [chloroplast] | several | - | - | -
tRXN_ASN_mi_ch | L-asparagine [mitochondrion] => L-asparagine [chloroplast] | several | - | - | -
tRXN_2-KETO-ISOVALERATE_ch_cy | 3-methyl-2-oxobutanoate [chloroplast] => 3-methyl-2-oxobutanoate [cytoplasm] | several | - | - | -
tRXN_2-KETO-ISOVALERATE_ch_mi | 3-methyl-2-oxobutanoate [chloroplast] => 3-methyl-2-oxobutanoate [mitochondrion] | several | - | - | -
tRXN_5-PHOSPHO-RIBOSYL-GLYCINEAMIDE_ch_mi | N1-(5-phospho-beta-D-ribosyl)glycinamide [chloroplast] => N1-(5-phospho-beta-D-ribosyl)glycinamide [mitochondrion] | several | - | - | -
tRXN_THREO-DS-ISO-CITRATE_cy_mi | D-threo-isocitrate [cytoplasm] => D-threo-isocitrate [mitochondrion] | several | - | - | -
tRXN_PORPHOBILINOGEN_th_mi | porphobilinogen [thylakoidPlastid] => porphobilinogen [mitochondrion] | several | - | - | -
tRXN_CHORISMATE_mi_cy | chorismate [mitochondrion] => chorismate [cytoplasm] | several | - | - | -
tRXN_CHORISMATE_mi_ch | chorismate [mitochondrion] => chorismate [chloroplast] | several | - | - | -
tRXN_DEHYDROQUINATE_ch_cy | 3-dehydroquinate [chloroplast] => 3-dehydroquinate [cytoplasm] | several | - | - | -
tRXN_HISTIDINOL_ch_mi | histidinol [chloroplast] => histidinol [mitochondrion] | several | - | - | -
RXN-8001: L-Histidinol:NAD+ oxidoreductase | histidinol [mitochondrion] + H2O [mitochondrion] + 2 NAD+ [mitochondrion] + 1.56854e-05 prot_KAI7838787.1 [0] => 3 H+ [mitochondrion] + 2 NADH [mitochondrion] + L-histidine [mitochondrion] | several | 1.1.1.23 | KAI7845187.1 | -
tRXN_HIS_mi_cy | L-histidine [mitochondrion] => L-histidine [cytoplasm] | several | - | - | -
tRXN_2C-METH-D-ERYTHRITOL-CYCLODIPHOSPHATE_ch_cy | 2-C-methyl-D-erythritol-2,4-cyclodiphosphate [chloroplast] => 2-C-methyl-D-erythritol-2,4-cyclodiphosphate [cytoplasm] | several | - | - | -
tRXN_CMP_ch_cy | CMP [chloroplast] => CMP [cytoplasm] | several | - | - | -
tRXN_Pi_ex_mi | phosphate [extracellular] => phosphate [mitochondrion] | several | - | - | -
tRXN_CHLOROPHYLLIDE-A_en_ch | chlorophyllide a [endoplasmicReticulum] => chlorophyllide a [chloroplast] | several | - | - | -
tRXN_CHLOROPHYLLIDE-A_en_th | chlorophyllide a [endoplasmicReticulum] => chlorophyllide a [thylakoidPlastid] | several | - | - | -
tRXN_DELTA1-PIPERIDEINE-2-6-DICARBOXYLATE_cy_mi | (S)-2,3,4,5-tetrahydrodipicolinate [cytoplasm] => (S)-2,3,4,5-tetrahydrodipicolinate [mitochondrion] | several | - | - | -
tRXN_CPD1F-118_cy_en | alpha-carotene [cytoplasm] => alpha-carotene [endoplasmicReticulum] | several | - | - | -
arm_RXN-12226: alpha carotene epsilon-monooxygenase | alpha-carotene [endoplasmicReticulum] + oxygen [endoplasmicReticulum] + Red-NADPH-Hemoprotein-Reductases [endoplasmicReticulum] => pmet_RXN-12226 [0] | several | 1.14.14.158 | KAI7835734.1 or KAI7837558.1 or KAI7840431.1 or KAI7840432.1 or KAI7840433.1 | -
RXN-12226No1 | 2.05058e-05 prot_KAI7835734.1 [0] + pmet_RXN-12226 [0] => alpha-cryptoxanthin [endoplasmicReticulum] + H2O [endoplasmicReticulum] + Ox-NADPH-Hemoprotein-Reductases [endoplasmicReticulum] | several | - | - | -
RXN-12226No2 | 1.3839e-05 prot_KAI7837558.1 [0] + pmet_RXN-12226 [0] => alpha-cryptoxanthin [endoplasmicReticulum] + H2O [endoplasmicReticulum] + Ox-NADPH-Hemoprotein-Reductases [endoplasmicReticulum] | several | - | - | -
RXN-12226No3 | 3.6961e-05 prot_KAI7840431.1 [0] + pmet_RXN-12226 [0] => alpha-cryptoxanthin [endoplasmicReticulum] + H2O [endoplasmicReticulum] + Ox-NADPH-Hemoprotein-Reductases [endoplasmicReticulum] | several | - | - | -
RXN-12226No4 | 2.57587e-05 prot_KAI7840432.1 [0] + pmet_RXN-12226 [0] => alpha-cryptoxanthin [endoplasmicReticulum] + H2O [endoplasmicReticulum] + Ox-NADPH-Hemoprotein-Reductases [endoplasmicReticulum] | several | - | - | -
RXN-12226No5 | 3.56782e-05 prot_KAI7840433.1 [0] + pmet_RXN-12226 [0] => alpha-cryptoxanthin [endoplasmicReticulum] + H2O [endoplasmicReticulum] + Ox-NADPH-Hemoprotein-Reductases [endoplasmicReticulum] | several | - | - | -
tRXN_CPD1F-118_cy_ch | alpha-carotene [cytoplasm] => alpha-carotene [chloroplast] | several | - | - | -
tRXN_BETAINE_ALDEHYDE_en_cy | betaine aldehyde [endoplasmicReticulum] => betaine aldehyde [cytoplasm] | several | - | - | -
tRXN_UDP_ch_cy | UDP [chloroplast] => UDP [cytoplasm] | several | - | - | -
tRXN_C05759_mi_ch | 3-Oxotetradecanoyl-[acp] [mitochondrion] => 3-Oxotetradecanoyl-[acp] [chloroplast] | several | - | - | -
tRXN_CPD-13713_ch_cy | adenosine 5'-phosphoselenate [chloroplast] => adenosine 5'-phosphoselenate [cytoplasm] | several | - | - | -
tRXN_C05696_cy_ch | 3'-Phosphoadenylylselenate [cytoplasm] => 3'-Phosphoadenylylselenate [chloroplast] | several | - | - | -
tRXN_C16681_en_cy | 9-cis-Retinal [endoplasmicReticulum] => 9-cis-Retinal [cytoplasm] | several | - | - | -
tRXN_MG+2_ex_cy | Mg2+ [extracellular] => Mg2+ [cytoplasm] | several | - | - | -
tRXN_C00205_ex_th | hn [extracellular] => hn [thylakoidPlastid] | several | - | - | -
tRXN_C00205_ex_en | hn [extracellular] => hn [endoplasmicReticulum] | several | - | - | -
tRXN_OROTATE_cy_th | orotate [cytoplasm] => orotate [thylakoidPlastid] | several | - | - | -
tRXN_DGp-32_0_mi_cy | [GL0201] DG(16:0/16:0), prokaryotic [mitochondrion] => [GL0201] DG(16:0/16:0), prokaryotic [cytoplasm] | several | - | - | -
tRXN_DGp-34_1_mi_cy | [GL0201] DG(18:1(9Z)/16:0), prokaryotic [mitochondrion] => [GL0201] DG(18:1(9Z)/16:0), prokaryotic [cytoplasm] | several | - | - | -
tRXN_PE-36_4_th_cy | [GP0201] PE(18:0/18:4(5Z,9Z,12Z,15Z)) [thylakoidPlastid] => [GP0201] PE(18:0/18:4(5Z,9Z,12Z,15Z)) [cytoplasm] | several | - | - | -
tRXN_C00718_2_cy_ch | Amylose, X+2 glucose units [cytoplasm] => Amylose, X+2 glucose units [chloroplast] | several | - | - | -
tRXN_3-oxo-stearoyl-ACPs_cy_mi | 3-oxo-stearoyl-ACPs [cytoplasm] => 3-oxo-stearoyl-ACPs [mitochondrion] | several | - | - | - Closed in the default model.
tRXN_ACETALD_cy_ch | ACETALD [cytoplasm] => ACETALD [chloroplast] | several | - | - | - Closed in the default model.
tRXN_CHLOROACETIC-ACID_cy_en | Chloroacetic acid [cytoplasm] => Chloroacetic acid [endoplasmicReticulum] | several | - | - | - Closed in the default model.
tRXN_CO-A_cy_en | coenzyme A [cytoplasm] => coenzyme A [endoplasmicReticulum] | several | - | - | - Closed in the default model.
tRXN_CPD-2189_ch_cy | [GL0501] MGDG(18:2(9Z,12Z)/16:2(7Z,10Z)), prokaryotic [chloroplast] => [GL0501] MGDG(18:2(9Z,12Z)/16:2(7Z,10Z)), prokaryotic [cytoplasm] | several | - | - | - Closed in the default model.
tRXN_CPD-8073_ch_th | 1-18:2-2-16:0-monogalactosyldiacylglycerol [chloroplast] => 1-18:2-2-16:0-monogalactosyldiacylglycerol [thylakoidPlastid] | several | - | - | - Closed in the default model.
tRXN_CPD-8078_ch_th | [GL0501] MGDG(18:3(9Z,12Z,15Z)/16:2(7Z,10Z)), prokaryotic [chloroplast] => 1-(9Z,12Z,15Z-octadecatrienoyl)-2-(7Z,10Z-hexadecadienoyl)-3-O-beta-D-galactosyl-sn-glycerol [thylakoidPlastid] | several | - | - | - Closed in the default model.
tRXN_CPD-8086_ch_cy | [GP0401] PG(18:2(9Z,12Z)/16:0), prokaryotic [chloroplast] => [GP0401] PG(18:2(9Z,12Z)/16:0), prokaryotic [cytoplasm] | several | - | - | - Closed in the default model.
tRXN_DCDP_cy_mi | dCDP [cytoplasm] => dCDP [mitochondrion] | several | - | - | - Closed in the default model.
tRXN_DGp-32_0_ch_cy | [GL0201] DG(16:0/16:0), prokaryotic [chloroplast] => [GL0201] DG(16:0/16:0), prokaryotic [cytoplasm] | several | - | - | - Closed in the default model.
tRXN_GLN_mi_ch | L-glutamine [mitochondrion] => L-glutamine [chloroplast] | several | - | - | - Closed in the default model.
tRXN_Oxidized-ferredoxins_th_cy | Oxidized-ferredoxins [thylakoidPlastid] => Oxidized-ferredoxins [cytoplasm] | several | - | - | - Closed in the default model.
tRXN_SQDGp-34_2_ch_th | [GL0501] SQDG(18:2(9Z,12Z)/16:0), prokaryotic [chloroplast] => SQDGp-34_2 [thylakoidPlastid] | several | - | - | - Closed in the default model.
tRXN_VAL_mi_cy | L-valine [mitochondrion] => L-valine [cytoplasm] | several | - | - | - Closed in the default model.
tRXN_WATER_mi_th | H2O [mitochondrion] => H2O [thylakoidPlastid] | several | - | - | - Closed in the default model.
tRXN_SER_mi_cy | L-serine [mitochondrion] => L-serine [cytoplasm] | several | - | - | - Closed in the default model.
tRXN_PROTON_th_ex | H+ [thylakoidPlastid] => H+ [extracellular] | several | - | - | - Closed in the default model.
tRXN_WATER_ex_th | H2O [extracellular] => H2O [thylakoidPlastid] | several | - | - | - Closed in the default model.
tRXN_AMMONIUM_ch_ex | ammonium [chloroplast] => ammonium [extracellular] | several | - | - | - Closed in the default model.
tRXN_2-KETOGLUTARATE_ch_mi | 2-oxoglutarate [chloroplast] => 2-oxoglutarate [mitochondrion] | several | - | - | - Closed in the default model.
tRXN_CPD-8076_th_cy | CPD-8076 [thylakoidPlastid] => [GL0501] MGDG(18:3(9Z,12Z,15Z)/16:1(7Z)), prokaryotic [cytoplasm] | several | - | - | - Closed in the default model.
tRXN_OXYGEN-MOLECULE_ex_ch | oxygen [extracellular] => oxygen [chloroplast] | several | - | - | - Closed in the default model.
tRXN_Reduced-ferredoxins_cy_th | Reduced-ferredoxins [cytoplasm] => Reduced-ferredoxins [thylakoidPlastid] | several | - | - | - Closed in the default model.
tRXN_HS_mi_cy | hydrogen sulfide [mitochondrion] => hydrogen sulfide [cytoplasm] | several | - | - | - Closed in the default model.
tRXN_CHLOROPHYLLIDE-A_mi_th | chlorophyllide a [mitochondrion] => chlorophyllide a [thylakoidPlastid] | several | - | - | - Closed in the default model.
tRXN_UMP_mi_cy | UMP [mitochondrion] => UMP [cytoplasm] | several | - | - | - Closed in the default model.